# Redox homeostasis > glutathione-based redox regulation > glutathione degradation > gamma-glutamyl cyclotransferase

Organism: Sorghum bicolor
Source: MapMan bin assignment (PLAZA 5.0)

Genes assigned to this bin (2):
- LOC110434709 (gamma-glutamylcyclotransferase 2-2)
- LOC8073384 (gamma-glutamylcyclotransferase 2-3)

Identifier: 10.3.2.1
Parent bin: Redox homeostasis > glutathione-based redox regulation > glutathione degradation
